A KEGG organism pathway
Organism: Lacibacter sediminis (Prokaryotes > Bacteria > Bacteroidota > Lacibacter)
Projected from a reference pathway through KEGG orthologs, so not all of it need apply to this organism.

[Reaction sequence 1]
1. D-Galacturonate <=> D-Tagaturonate (R01983, EC 5.3.1.12). Catalysed by glucuronate isomerase: uxaC (H4075_19695).
2. D-Tagaturonate => D-Altronate. D-Altronate + NAD+ <=> D-Tagaturonate + NADH + H+ (R02555, EC 1.1.1.58). Catalysed by tagaturonate reductase: H4075_19690.
3. D-Altronate => 2-Dehydro-3-deoxy-D-gluconate. D-Altronate <=> 2-Dehydro-3-deoxy-D-gluconate + H2O (R01540, EC 4.2.1.7). Catalysed by altronate hydrolase: H4075_11665.
4. 2-Dehydro-3-deoxy-D-gluconate <=> 2-Dehydro-3-deoxy-6-phospho-D-gluconate. ATP + 2-Dehydro-3-deoxy-D-gluconate <=> ADP + 2-Dehydro-3-deoxy-6-phospho-D-gluconate (R01541, EC 2.7.1.45). Catalysed by 2-dehydro-3-deoxygluconokinase: H4075_19710, H4075_19715.
5. 2-Dehydro-3-deoxy-6-phospho-D-gluconate <=> Pyruvate + D-Glyceraldehyde 3-phosphate. 2-Dehydro-3-deoxy-6-phospho-D-gluconate <=> D-Glyceraldehyde 3-phosphate + Pyruvate (R05605, EC 4.1.2.14). Catalysed by 2-dehydro-3-deoxyphosphogluconate aldolase / (4S)-4-hydroxy-2-oxoglutarate aldolase: H4075_19725.

[Further reactions]
  UDP-glucose <=> UDP-glucuronate. UDP-glucose + H2O + 2 NAD+ <=> UDP-glucuronate + 2 NADH + 2 H+ (R00286, EC 1.1.1.22). Catalysed by UDPglucose 6-dehydrogenase: H4075_06285.
  beta-D-Glucuronoside => D-Glucuronate. H2O + beta-D-Glucuronoside <=> D-Glucuronate + Alcohol (R01478, EC 3.2.1.31). Catalysed by beta-glucuronidase: H4075_07240.
  D-Xylulose <=> D-Xylulose 5-phosphate. ATP + D-Xylulose <=> ADP + D-Xylulose 5-phosphate (R01639, EC 2.7.1.17). Catalysed by xylulokinase: H4075_19385.
  Pectin => Pectate. Pectin + n H2O <=> n Methanol + Pectate (R02362, EC 3.1.1.11). Catalysed by pectinesterase: H4075_19640, H4075_19685.
  D-Glucuronate <=> D-Fructuronate (R01482, EC 5.3.1.12). Catalysed by glucuronate isomerase: uxaC.
  D-Mannonate <=> 2-Dehydro-3-deoxy-D-gluconate. D-Mannonate <=> 2-Dehydro-3-deoxy-D-gluconate + H2O (R05606, EC 4.2.1.8). Catalysed by mannonate dehydratase: uxuA (H4075_15320), uxuA (H4075_19375).
  L-Xylulose <=> L-Lyxose (R01906, EC 5.3.1.-). Catalysed by L-rhamnose isomerase / sugar isomerase: H4075_11630.
  2-Dehydro-3-deoxy-D-xylonate => 2,5-Dioxopentanoate. 2-Dehydro-3-deoxy-D-xylonate <=> 2,5-Dioxopentanoate + H2O (R09186, EC 4.2.1.141). Catalysed by 2-dehydro-3-deoxy-D-arabinonate dehydratase: H4075_19550.
  2,5-Dioxopentanoate => 2-Oxoglutarate. 2,5-Dioxopentanoate + NADP+ + H2O <=> 2-Oxoglutarate + NADPH + H+ (R00264, EC 1.2.1.26). Catalysed by 2,5-dioxopentanoate dehydrogenase: H4075_16575, H4075_19530.
  D-Xylose <=> D-Xylulose (R01432, EC 5.3.1.5). Catalysed by xylose isomerase: xylA (H4075_19380).
  4-(4-Deoxy-alpha-D-gluc-4-enuronosyl)-D-galacturonate => 5-Dehydro-4-deoxy-D-glucuronate. 4-(4-Deoxy-alpha-D-gluc-4-enuronosyl)-D-galacturonate <=> 2 5-Dehydro-4-deoxy-D-glucuronate (R04382, EC 4.2.2.6). Catalysed by oligogalacturonide lyase: H4075_11170.
  5-Dehydro-4-deoxy-D-glucuronate <=> (4S)-4,6-Dihydroxy-2,5-dioxohexanoate (R04383, EC 5.3.1.17). Catalysed by 4-deoxy-L-threo-5-hexosulose-uronate ketol-isomerase: kduI (H4075_19705).
  Digalacturonate => 4-Deoxy-L-threo-hex-4-enopyranuronate. Digalacturonate <=> 4-Deoxy-L-threo-hex-4-enopyranuronate + D-Galacturonate (R13198, EC 4.2.2.6). Catalysed by oligogalacturonide lyase: H4075_11170.
  4-Deoxy-L-threo-hex-4-enopyranuronate <=> 5-Dehydro-4-deoxy-D-glucuronate (R13196, EC 4.2.99.25). Catalysed by unsaturated pyranuronate lyase: H4075_12540, H4075_17330.
  2-Dehydro-3-deoxy-D-gluconate <=> (4S)-4,6-Dihydroxy-2,5-dioxohexanoate. 2-Dehydro-3-deoxy-D-gluconate + NAD+ <=> (4S)-4,6-Dihydroxy-2,5-dioxohexanoate + NADH + H+ (R01542, EC 1.1.1.127). Catalysed by 2-dehydro-3-deoxy-D-gluconate 5-dehydrogenase: kduD (H4075_19700).
  D-Ribulose 5-phosphate <=> D-Xylulose 5-phosphate (R01529, EC 5.1.3.1). Catalysed by ribulose-phosphate 3-epimerase: H4075_04490.
  D-Ribulose <=> D-Ribulose 5-phosphate. ATP + D-Ribulose <=> ADP + D-Ribulose 5-phosphate (R01526, EC 2.7.1.16). Catalysed by L-ribulokinase: H4075_11325.
  L-Arabinose <=> L-Ribulose (R01761, EC 5.3.1.4). Catalysed by L-arabinose isomerase: araA (H4075_11335), H4075_15380.
  L-Ribulose <=> L-Ribulose 5-phosphate. ATP + L-Ribulose <=> ADP + L-Ribulose 5-phosphate (R02439, EC 2.7.1.16). Catalysed by L-ribulokinase: H4075_11325.
  L-Ribulose 5-phosphate <=> D-Xylulose 5-phosphate (R05850, EC 5.1.3.4). Catalysed by L-ribulose-5-phosphate 4-epimerase: H4075_11330.

Name of this pathway: Pentose and glucuronate interconversions - Lacibacter sediminis
KEGG pathway lacs00040
Class: Metabolism > Carbohydrate metabolism

[Modules complete in this genome]
  Galacturonate degradation, bacteria, galacturonate => pyruvate + glyceraldehyde-3P (M00631)
